One subsystem of EMBL GEMs Parapedobacter luteus DSM 22899, a genome-scale metabolic model of Parapedobacter luteus DSM 22899: 14 reactions and 13 genes.
The model file names no subsystems; reactions are grouped by the subsystem or pathway that their identifiers have in BiGG, VMH, KEGG or MetaCyc, so a group may be only a fragment of its pathway.

1. Phosphoribosylpyrophosphate synthetase, EC 2.7.6.1
   ATP + Alpha-D-Ribose 5-phosphate <=> AMP + H+ + 5-Phospho-alpha-D-ribose 1-diphosphate  (cytosol)
   Genes: WP_079716763.1

2. ATP phosphoribosyltransferase, EC 2.4.2.17
   ATP + 5-Phospho-alpha-D-ribose 1-diphosphate => Diphosphate + 1-(5-Phosphoribosyl)-ATP  (cytosol)
   Genes: WP_079717718.1

3. Phosphoribosyl-ATP pyrophosphatase, EC 3.6.1.31
   H2O + 1-(5-Phosphoribosyl)-ATP => H+ + Diphosphate + 1-(5-Phosphoribosyl)-AMP  (cytosol)
   Genes: WP_079717555.1 or WP_079717837.1

4. Phosphoribosyl-AMP cyclohydrolase, EC 3.5.4.19
   H2O + 1-(5-Phosphoribosyl)-AMP => 1-(5-Phosphoribosyl)-5-[(5-phosphoribosylamino)methylideneamino]imidazole-4-carboxamide  (cytosol)
   Genes: WP_079717555.1 or WP_079717837.1

5. 1-(5-phosphoribosyl)-5-[(5-phosphoribosylamino)methylideneamino)imidazole-4-carboxamide isomerase, EC 5.3.1.16
   1-(5-Phosphoribosyl)-5-[(5-phosphoribosylamino)methylideneamino]imidazole-4-carboxamide <=> 5-[(5-phospho-1-deoxyribulos-1-ylamino)methylideneamino]-1-(5-phosphoribosyl)imidazole-4-carboxamide  (cytosol)
   Genes: WP_079717553.1

6. Imidazole-glycerol-3-phosphate synthase, EC 4.1.3.-
   L-Glutamine + 5-[(5-phospho-1-deoxyribulos-1-ylamino)methylideneamino]-1-(5-phosphoribosyl)imidazole-4-carboxamide => 5-Amino-1-(5-Phospho-D-ribosyl)imidazole-4-carboxamide + D-erythro-1-(Imidazol-4-yl)glycerol 3-phosphate + L-Glutamate + H+  (cytosol)
   Genes: WP_079717554.1

7. Imidazoleglycerol-phosphate dehydratase, EC 4.2.1.19
   D-erythro-1-(Imidazol-4-yl)glycerol 3-phosphate => H2O + 3-(Imidazol-4-yl)-2-oxopropyl phosphate  (cytosol)
   Genes: WP_079717551.1

8. Histidinol-phosphate transaminase, EC 2.6.1.9
   L-Glutamate + 3-(Imidazol-4-yl)-2-oxopropyl phosphate => 2-Oxoglutarate + L-Histidinol phosphate  (cytosol)
   Genes: WP_079717550.1 or WP_079718495.1

9. Histidinol-phosphatase, EC 3.1.3.15
   H2O + L-Histidinol phosphate => L-Histidinol + Phosphate  (cytosol)
   Genes: WP_079717551.1

10. Histidinol dehydrogenase, EC 1.1.1.23
   H2O + L-Histidinol + 2 Nicotinamide adenine dinucleotide => 3 H+ + L-Histidine + 2 Nicotinamide adenine dinucleotide - reduced  (cytosol)
   Genes: WP_079717837.1

11. Histidase r, EC 4.3.1.3
   L-Histidine => Ammonium + Urocanate  (cytosol)
   Genes: WP_079716872.1 or WP_079717653.1

12. Urocanase, EC 4.2.1.49
   H2O + Urocanate => 4-Imidazolone-5-propanoate  (cytosol)

13. Imidazolonepropionase, EC 3.5.2.7
   H2O + 4-Imidazolone-5-propanoate => H+ + N-Formimidoyl-L-glutamate  (cytosol)
   Genes: WP_079718149.1

14. Formimidoylglutamase, EC 3.5.3.8
   H+ + H2O + N-Formimidoyl-L-glutamate => L-Glutamate + Formamide  (cytosol)
   Genes: WP_079718493.1

Genes: WP_079717718.1, WP_079718493.1, WP_079716872.1, WP_079717653.1, WP_079717837.1, WP_079717551.1, WP_079717550.1, WP_079718495.1, WP_079717554.1, WP_079718149.1, WP_079717555.1, WP_079717553.1, WP_079716763.1

Subsystem: Histidine metabolism